Organism: Bifidobacterium bombi DSM 19703. Proteins placed by automatic annotation (unreviewed entries).

Sub-pathway: dUMP from dCTP
Step 1 of 1: dCTP deaminase (dUMP-forming) (EC 3.5.4.30). Genes: dcd (BBOMB_1218, A0A086BPF1)
  dCTP + 2 H2O = dUMP + NH4(+) + diphosphate [RHEA:19205]

Sub-pathway: dUMP from dCTP (dUTP route)
Step 2 of 2: dUTP diphosphatase (EC 3.6.1.23). Genes: dut (BBOMB_0167, A0A080N273)
  dUTP + H2O = dUMP + diphosphate + H(+) [RHEA:10248]

Pathway: dUMP biosynthesis (pyrimidine metabolism) in Bifidobacterium bombi DSM 19703.
